Organism: Poseidonibacter parvus. Proteins placed by automatic annotation (unreviewed entries).

Sub-pathway: L-serine from 3-phospho-D-glycerate
Step 1 of 3: phosphoglycerate dehydrogenase (EC 1.1.1.95); 2-oxoglutarate reductase (EC 1.1.1.399). Genes: LPB137_01940 (A0A1P8KJG1)
  (2R)-3-phosphoglycerate + NAD(+) = 3-phosphooxypyruvate + NADH + H(+) [RHEA:12641]
  (R)-2-hydroxyglutarate + NAD(+) = 2-oxoglutarate + NADH + H(+) [RHEA:49612]
Step 3 of 3: phosphoserine phosphatase (EC 3.1.3.3). Genes: LPB137_12565 (A0A1P8KQ10)
  O-phospho-L-serine + H2O = L-serine + phosphate [RHEA:21208]
  O-phospho-D-serine + H2O = D-serine + phosphate [RHEA:24873]

Pathway: L-serine biosynthesis (amino-acid biosynthesis) in Poseidonibacter parvus.
